Acylcarnitine 3-octenoylcarnitine (SMP0123369, PW124825)

Organism: Homo sapiens
Category: Metabolite Pathway / Metabolic

Summary
3-octenoylcarnitine is an acylcarnitine. The general role of acylcarnitines is to transport acyl-groups, organic acids and fatty acids, from the cytoplasm into the mitochondria so that they can be broken down to produce energy. As part of this process, 3-octenoic acid is first transported into the cell via the long-chain fatty acid transport protein 1 (FATP1). Once inside the cell it undergoes a reaction to form an acyl-CoA derivative called 3-octenoyl-CoA. This reaction is facilitated by the long-chain fatty-acid CoA ligase 1 protein, which adds a CoA moiety to appropriate acyl groups. Many acyl-CoA groups will then further react with other zwitterionic compounds such as carnitine (to form acylcarnitines) and amino acids (to form acyl amides). The carnitine needed to form acylcarnitines inside the cell is transported into the cell by the organic cation/carnitine transporter 2. In forming an acylcarnitine derivative, 3-octenoyl-CoA reacts with L-carnitine to form 3-octenoylcarnitine. This reaction is catalyzed by carnitine O-palmitoyltransferase. This enzyme resides in the mitochondrial outer membrane. While this reaction takes place, the 3-octenoylcarnitine is moved into the mitochondrial intermembrane space. Following the reaction, the newly synthesized acylcarnitine is transported into the mitochondrial matrix by a mitochondrial carnitine/acylcarnitine carrier protein found in the mitochondrial inner membrane. Once in the matrix, 3-octenoylcarnitine can react with the carnitine O-palmitoyltransferase 2 enzyme found in the mitochondrial inner membrane to once again form 3-octenoyl-CoA and L-carnitine. 3-octenoyl-CoA then enters into the mitochondrial beta-oxidation pathway to form aceytl-CoA. Acetyl-CoA can go on to enter the TCA cycle, or it can react with L-carnitine to form L-acetylcarnitine in a reaction catalyzed by Carnitine O-acetyltransferase. This reaction can occur in both directions, and L-acetylcarnitine and CoA can react to form acetyl-CoA and L-carnitine in certain circumstances. Finally, acetyl-CoA in the cytosol can be catalyzed by acetyl-CoA carboxylase 1 to form malonyl-CoA, which inhibits the action of carnitine O-palmitoyltransferase 1, thereby preventing 3-octenoylcarnitine from forming and thereby preventing it from being transported into the mitochondria.

Proteins
Carnitine O-palmitoyltransferase 1, liver isoform (CPT1A, P50416); Long-chain fatty acid transport protein 1 (SLC27A1, Q6PCB7); Mitochondrial carnitine/acylcarnitine carrier protein (SLC25A20, O43772); Long-chain-fatty-acid--CoA ligase 1 (ACSL1, P33121); Acetyl-CoA carboxylase 1 (ACACA, Q13085); Malonyl-CoA decarboxylase, mitochondrial (MLYCD, O95822); Carnitine O-palmitoyltransferase 2, mitochondrial (CPT2, P23786); Carnitine O-acetyltransferase (CRAT, P43155); Transporter

Genes in the diagram
SLC22A5

Compounds and other labels in the diagram
Acetyl-CoA; Adenosine monophosphate; Adenosine triphosphate; Biotin; Carbon dioxide; Coenzyme A; Fatty Acids; L-Acetylcarnitine; L-Carnitine; Magnesium; Malonyl-CoA; Manganese; Pyrophosphate

Reactions among these elements
1. Malonyl-CoA => Acetyl-CoA + Carbon dioxide; enzyme: Malonyl-CoA decarboxylase, mitochondrial (MLYCD)
2. Acetyl-CoA + L-Carnitine <=> L-Acetylcarnitine + Coenzyme A; enzyme: Carnitine O-acetyltransferase (CRAT)
3. L-Acetylcarnitine + L-Carnitine => Acetyl-CoA + Coenzyme A; enzyme: Carnitine O-acetyltransferase (CRAT)
4. Acetyl-CoA => Malonyl-CoA; enzyme: Acetyl-CoA carboxylase 1 (ACACA)

References
PMID 1607358, PMID 8584017, PMID 14702039, PMID 12189492, PMID 7892212